Organism: Galbibacter orientalis DSM 19592. Proteins placed by automatic annotation (unreviewed entries).

Member: tRNA (guanine(46)-N(7))-methyltransferase (EC 2.1.1.33). Genes: trmB (JoomaDRAFT_0663, I3C259)
  guanosine(46) in tRNA + S-adenosyl-L-methionine = N(7)-methylguanosine(46) in tRNA + S-adenosyl-L-homocysteine [RHEA:42708]

Pathway: N(7)-methylguanine-tRNA biosynthesis (trna modification) in Galbibacter orientalis DSM 19592.
